Thhalv10001003m.g targets
Eutrema salsugineum, PlantRegMap

Method: promoter scan with the factor's binding motif, no further support

Genes with the motif in their promoter (1514):
Thhalv10000009m.g, Thhalv10000028m.g, Thhalv10000053m.g, Thhalv10000057m.g, Thhalv10000074m.g, Thhalv10000075m.g, Thhalv10000078m.g, Thhalv10000090m.g, Thhalv10000123m.g, Thhalv10000139m.g, Thhalv10000146m.g, Thhalv10000176m.g, Thhalv10000182m.g, Thhalv10000186m.g, Thhalv10000202m.g, Thhalv10000222m.g, Thhalv10000237m.g, Thhalv10000257m.g, Thhalv10000258m.g, Thhalv10000280m.g, Thhalv10000283m.g, Thhalv10000305m.g, Thhalv10000329m.g, Thhalv10000330m.g, Thhalv10000370m.g,
Thhalv10000374m.g, Thhalv10000395m.g, Thhalv10000401m.g, Thhalv10000418m.g, Thhalv10000430m.g, Thhalv10000431m.g, Thhalv10000440m.g, Thhalv10000459m.g, Thhalv10000546m.g, Thhalv10000548m.g, Thhalv10000557m.g, Thhalv10000558m.g, Thhalv10000568m.g, Thhalv10000570m.g, Thhalv10000645m.g, Thhalv10000654m.g, Thhalv10000670m.g, Thhalv10000673m.g, Thhalv10000678m.g, Thhalv10000680m.g, Thhalv10000685m.g, Thhalv10000686m.g, Thhalv10000727m.g, Thhalv10000728m.g, Thhalv10000748m.g,
Thhalv10000776m.g, Thhalv10000786m.g, Thhalv10000790m.g, Thhalv10000793m.g, Thhalv10000816m.g, Thhalv10000828m.g, Thhalv10000843m.g, Thhalv10000920m.g, Thhalv10000988m.g, Thhalv10000996m.g, Thhalv10001003m.g, Thhalv10001016m.g, Thhalv10001044m.g, Thhalv10001098m.g, Thhalv10001104m.g, Thhalv10001108m.g, Thhalv10001117m.g, Thhalv10001131m.g, Thhalv10001159m.g, Thhalv10001160m.g, Thhalv10001207m.g, Thhalv10001223m.g, Thhalv10001228m.g, Thhalv10001243m.g, Thhalv10001283m.g,
Thhalv10001286m.g, Thhalv10001302m.g, Thhalv10001410m.g, Thhalv10001435m.g, Thhalv10001446m.g, Thhalv10001457m.g, Thhalv10001467m.g, Thhalv10001530m.g, Thhalv10001541m.g, Thhalv10001598m.g, Thhalv10001616m.g, Thhalv10001638m.g, Thhalv10001643m.g, Thhalv10001669m.g, Thhalv10001707m.g, Thhalv10001745m.g, Thhalv10001750m.g, Thhalv10001759m.g, Thhalv10001769m.g, Thhalv10001790m.g, Thhalv10001792m.g, Thhalv10001809m.g, Thhalv10001825m.g, Thhalv10001842m.g, Thhalv10001847m.g,
Thhalv10001887m.g, Thhalv10001895m.g, Thhalv10001917m.g, Thhalv10001946m.g, Thhalv10001961m.g, Thhalv10001970m.g, Thhalv10001971m.g, Thhalv10002009m.g, Thhalv10002020m.g, Thhalv10002060m.g, Thhalv10002067m.g, Thhalv10002092m.g, Thhalv10002114m.g, Thhalv10002126m.g, Thhalv10002155m.g, Thhalv10002159m.g, Thhalv10002172m.g, Thhalv10002173m.g, Thhalv10002193m.g, Thhalv10002197m.g, Thhalv10002203m.g, Thhalv10002230m.g, Thhalv10002232m.g, Thhalv10002233m.g, Thhalv10002236m.g,
Thhalv10002264m.g, Thhalv10002285m.g, Thhalv10002332m.g, Thhalv10002333m.g, Thhalv10002379m.g, Thhalv10002394m.g, Thhalv10002411m.g, Thhalv10002461m.g, Thhalv10002477m.g, Thhalv10002491m.g, Thhalv10002497m.g, Thhalv10002518m.g, Thhalv10002537m.g, Thhalv10002559m.g, Thhalv10002589m.g, Thhalv10002599m.g, Thhalv10002669m.g, Thhalv10002674m.g, Thhalv10002677m.g, Thhalv10002690m.g, Thhalv10002742m.g, Thhalv10002749m.g, Thhalv10002766m.g, Thhalv10002771m.g, Thhalv10002792m.g,
Thhalv10002806m.g, Thhalv10002819m.g, Thhalv10002826m.g, Thhalv10002828m.g, Thhalv10002887m.g, Thhalv10002892m.g, Thhalv10002896m.g, Thhalv10002902m.g, Thhalv10002931m.g, Thhalv10002948m.g, Thhalv10002955m.g, Thhalv10002972m.g, Thhalv10002979m.g, Thhalv10002984m.g, Thhalv10002988m.g, Thhalv10003028m.g, Thhalv10003035m.g, Thhalv10003043m.g, Thhalv10003065m.g, Thhalv10003071m.g, Thhalv10003072m.g, Thhalv10003130m.g, Thhalv10003153m.g, Thhalv10003157m.g, Thhalv10003166m.g,
Thhalv10003186m.g, Thhalv10003204m.g, Thhalv10003309m.g, Thhalv10003331m.g, Thhalv10003343m.g, Thhalv10003352m.g, Thhalv10003356m.g, Thhalv10003366m.g, Thhalv10003368m.g, Thhalv10003389m.g, Thhalv10003391m.g, Thhalv10003403m.g, Thhalv10003428m.g, Thhalv10003431m.g, Thhalv10003491m.g, Thhalv10003495m.g, Thhalv10003519m.g, Thhalv10003540m.g, Thhalv10003552m.g, Thhalv10003608m.g, Thhalv10003653m.g, Thhalv10003667m.g, Thhalv10003670m.g, Thhalv10003732m.g, Thhalv10003736m.g,
Thhalv10003743m.g, Thhalv10003747m.g, Thhalv10003754m.g, Thhalv10003755m.g, Thhalv10003756m.g, Thhalv10003760m.g, Thhalv10003761m.g, Thhalv10003769m.g, Thhalv10003863m.g, Thhalv10003894m.g, Thhalv10003913m.g, Thhalv10003958m.g, Thhalv10003979m.g, Thhalv10004002m.g, Thhalv10004021m.g, Thhalv10004078m.g, Thhalv10004093m.g, Thhalv10004209m.g, Thhalv10004241m.g, Thhalv10004256m.g, Thhalv10004336m.g, Thhalv10004341m.g, Thhalv10004346m.g, Thhalv10004348m.g, Thhalv10004415m.g,
Thhalv10004426m.g, Thhalv10004428m.g, Thhalv10004431m.g, Thhalv10004447m.g, Thhalv10004460m.g, Thhalv10004502m.g, Thhalv10004539m.g, Thhalv10004561m.g, Thhalv10004564m.g, Thhalv10004591m.g, Thhalv10004596m.g, Thhalv10004667m.g, Thhalv10004705m.g, Thhalv10004733m.g, Thhalv10004738m.g, Thhalv10004753m.g, Thhalv10004782m.g, Thhalv10004788m.g, Thhalv10004817m.g, Thhalv10004854m.g, Thhalv10004858m.g, Thhalv10004874m.g, Thhalv10004927m.g, Thhalv10004934m.g, Thhalv10004936m.g,
Thhalv10004943m.g, Thhalv10004958m.g, Thhalv10004981m.g, Thhalv10005022m.g, Thhalv10005026m.g, Thhalv10005035m.g, Thhalv10005075m.g, Thhalv10005108m.g, Thhalv10005112m.g, Thhalv10005135m.g, Thhalv10005136m.g, Thhalv10005155m.g, Thhalv10005170m.g, Thhalv10005174m.g, Thhalv10005240m.g, Thhalv10005246m.g, Thhalv10005252m.g, Thhalv10005265m.g, Thhalv10005279m.g, Thhalv10005293m.g, Thhalv10005307m.g, Thhalv10005317m.g, Thhalv10005330m.g, Thhalv10005348m.g, Thhalv10005362m.g,
Thhalv10005364m.g, Thhalv10005396m.g, Thhalv10005420m.g, Thhalv10005436m.g, Thhalv10005453m.g, Thhalv10005465m.g, Thhalv10005472m.g, Thhalv10005521m.g, Thhalv10005546m.g, Thhalv10005562m.g, Thhalv10005569m.g, Thhalv10005584m.g, Thhalv10005613m.g, Thhalv10005616m.g, Thhalv10005635m.g, Thhalv10005685m.g, Thhalv10005693m.g, Thhalv10005697m.g, Thhalv10005766m.g, Thhalv10005801m.g, Thhalv10005810m.g, Thhalv10005825m.g, Thhalv10005828m.g, Thhalv10005832m.g, Thhalv10005863m.g,
Thhalv10005911m.g, Thhalv10005920m.g, Thhalv10005925m.g, Thhalv10005928m.g, Thhalv10005979m.g, Thhalv10005991m.g, Thhalv10006006m.g, Thhalv10006087m.g, Thhalv10006088m.g, Thhalv10006107m.g, Thhalv10006176m.g, Thhalv10006200m.g, Thhalv10006213m.g, Thhalv10006291m.g, Thhalv10006309m.g, Thhalv10006311m.g, Thhalv10006315m.g, Thhalv10006319m.g, Thhalv10006323m.g, Thhalv10006359m.g, Thhalv10006362m.g, Thhalv10006380m.g, Thhalv10006381m.g, Thhalv10006422m.g, Thhalv10006456m.g,
Thhalv10006472m.g, Thhalv10006474m.g, Thhalv10006479m.g, Thhalv10006480m.g, Thhalv10006492m.g, Thhalv10006501m.g, Thhalv10006519m.g, Thhalv10006588m.g, Thhalv10006599m.g, Thhalv10006613m.g, Thhalv10006630m.g, Thhalv10006634m.g, Thhalv10006650m.g, Thhalv10006694m.g, Thhalv10006716m.g, Thhalv10006729m.g, Thhalv10006733m.g, Thhalv10006778m.g, Thhalv10006798m.g, Thhalv10006802m.g, Thhalv10006816m.g, Thhalv10006826m.g, Thhalv10006889m.g, Thhalv10006899m.g, Thhalv10006906m.g,
Thhalv10006924m.g, Thhalv10006932m.g, Thhalv10006966m.g, Thhalv10006990m.g, Thhalv10006994m.g, Thhalv10006998m.g, Thhalv10007006m.g, Thhalv10007020m.g, Thhalv10007046m.g, Thhalv10007056m.g, Thhalv10007063m.g, Thhalv10007138m.g, Thhalv10007172m.g, Thhalv10007183m.g, Thhalv10007186m.g, Thhalv10007194m.g, Thhalv10007217m.g, Thhalv10007278m.g, Thhalv10007283m.g, Thhalv10007293m.g, Thhalv10007315m.g, Thhalv10007356m.g, Thhalv10007409m.g, Thhalv10007412m.g, Thhalv10007427m.g,
Thhalv10007501m.g, Thhalv10007506m.g, Thhalv10007516m.g, Thhalv10007527m.g, Thhalv10007530m.g, Thhalv10007548m.g, Thhalv10007550m.g, Thhalv10007602m.g, Thhalv10007604m.g, Thhalv10007619m.g, Thhalv10007627m.g, Thhalv10007637m.g, Thhalv10007648m.g, Thhalv10007670m.g, Thhalv10007712m.g, Thhalv10007728m.g, Thhalv10007819m.g, Thhalv10007840m.g, Thhalv10007899m.g, Thhalv10007917m.g, Thhalv10007924m.g, Thhalv10007943m.g, Thhalv10007946m.g, Thhalv10007955m.g, Thhalv10007964m.g,
Thhalv10007965m.g, Thhalv10007969m.g, Thhalv10007970m.g, Thhalv10008043m.g, Thhalv10008078m.g, Thhalv10008116m.g, Thhalv10008129m.g, Thhalv10008144m.g, Thhalv10008146m.g, Thhalv10008150m.g, Thhalv10008184m.g, Thhalv10008219m.g, Thhalv10008245m.g, Thhalv10008304m.g, Thhalv10008335m.g, Thhalv10008337m.g, Thhalv10008354m.g, Thhalv10008356m.g, Thhalv10008380m.g, Thhalv10008381m.g, Thhalv10008383m.g, Thhalv10008386m.g, Thhalv10008387m.g, Thhalv10008395m.g, Thhalv10008398m.g,
Thhalv10008399m.g, Thhalv10008406m.g, Thhalv10008466m.g, Thhalv10008470m.g, Thhalv10008484m.g, Thhalv10008502m.g, Thhalv10008520m.g, Thhalv10008536m.g, Thhalv10008546m.g, Thhalv10008580m.g, Thhalv10008620m.g, Thhalv10008627m.g, Thhalv10008684m.g, Thhalv10008700m.g, Thhalv10008721m.g, Thhalv10008752m.g, Thhalv10008779m.g, Thhalv10008818m.g, Thhalv10008828m.g, Thhalv10008838m.g, Thhalv10008860m.g, Thhalv10008867m.g, Thhalv10008881m.g, Thhalv10008891m.g, Thhalv10008952m.g,
Thhalv10008997m.g, Thhalv10009025m.g, Thhalv10009035m.g, Thhalv10009040m.g, Thhalv10009044m.g, Thhalv10009132m.g, Thhalv10009170m.g, Thhalv10009172m.g, Thhalv10009214m.g, Thhalv10009219m.g, Thhalv10009232m.g, Thhalv10009246m.g, Thhalv10009273m.g, Thhalv10009277m.g, Thhalv10009336m.g, Thhalv10009399m.g, Thhalv10009403m.g, Thhalv10009408m.g, Thhalv10009425m.g, Thhalv10009435m.g, Thhalv10009440m.g, Thhalv10009453m.g, Thhalv10009456m.g, Thhalv10009515m.g, Thhalv10009580m.g,
Thhalv10009594m.g, Thhalv10009596m.g, Thhalv10009606m.g, Thhalv10009621m.g, Thhalv10009649m.g, Thhalv10009719m.g, Thhalv10009723m.g, Thhalv10009769m.g, Thhalv10009810m.g, Thhalv10009815m.g, Thhalv10009851m.g, Thhalv10009877m.g, Thhalv10009897m.g, Thhalv10009902m.g, Thhalv10009912m.g, Thhalv10009924m.g, Thhalv10009927m.g, Thhalv10009943m.g, Thhalv10009969m.g, Thhalv10009992m.g, Thhalv10010003m.g, Thhalv10010024m.g, Thhalv10010059m.g, Thhalv10010060m.g, Thhalv10010075m.g,
Thhalv10010099m.g, Thhalv10010102m.g, Thhalv10010112m.g, Thhalv10010169m.g, Thhalv10010194m.g, Thhalv10010198m.g, Thhalv10010213m.g, Thhalv10010221m.g, Thhalv10010264m.g, Thhalv10010281m.g, Thhalv10010282m.g, Thhalv10010315m.g, Thhalv10010326m.g, Thhalv10010380m.g, Thhalv10010385m.g, Thhalv10010397m.g, Thhalv10010492m.g, Thhalv10010589m.g, Thhalv10010616m.g, Thhalv10010630m.g, Thhalv10010675m.g, Thhalv10010684m.g, Thhalv10010731m.g, Thhalv10010734m.g, Thhalv10010761m.g,
Thhalv10010773m.g, Thhalv10010775m.g, Thhalv10010779m.g, Thhalv10010810m.g, Thhalv10010820m.g, Thhalv10010874m.g, Thhalv10010890m.g, Thhalv10010898m.g, Thhalv10010899m.g, Thhalv10010924m.g, Thhalv10010930m.g, Thhalv10010945m.g, Thhalv10010952m.g, Thhalv10010978m.g, Thhalv10011010m.g, Thhalv10011028m.g, Thhalv10011051m.g, Thhalv10011063m.g, Thhalv10011064m.g, Thhalv10011133m.g, Thhalv10011138m.g, Thhalv10011167m.g, Thhalv10011192m.g, Thhalv10011251m.g, Thhalv10011252m.g,
Thhalv10011254m.g, Thhalv10011262m.g, Thhalv10011267m.g, Thhalv10011281m.g, Thhalv10011302m.g, Thhalv10011303m.g, Thhalv10011323m.g, Thhalv10011335m.g, Thhalv10011343m.g, Thhalv10011363m.g, Thhalv10011364m.g, Thhalv10011366m.g, Thhalv10011376m.g, Thhalv10011413m.g, Thhalv10011432m.g, Thhalv10011453m.g, Thhalv10011478m.g, Thhalv10011479m.g, Thhalv10011482m.g, Thhalv10011495m.g, Thhalv10011513m.g, Thhalv10011526m.g, Thhalv10011554m.g, Thhalv10011597m.g, Thhalv10011634m.g,
Thhalv10011638m.g, Thhalv10011645m.g, Thhalv10011651m.g, Thhalv10011682m.g, Thhalv10011711m.g, Thhalv10011714m.g, Thhalv10011754m.g, Thhalv10011762m.g, Thhalv10011787m.g, Thhalv10011800m.g, Thhalv10011812m.g, Thhalv10011937m.g, Thhalv10011944m.g, Thhalv10011950m.g, Thhalv10011975m.g, Thhalv10011982m.g, Thhalv10012003m.g, Thhalv10012009m.g, Thhalv10012022m.g, Thhalv10012035m.g, Thhalv10012048m.g, Thhalv10012053m.g, Thhalv10012055m.g, Thhalv10012069m.g, Thhalv10012073m.g,
Thhalv10012087m.g, Thhalv10012122m.g, Thhalv10012124m.g, Thhalv10012140m.g, Thhalv10012150m.g, Thhalv10012165m.g, Thhalv10012185m.g, Thhalv10012218m.g, Thhalv10012229m.g, Thhalv10012237m.g, Thhalv10012239m.g, Thhalv10012241m.g, Thhalv10012244m.g, Thhalv10012245m.g, Thhalv10012254m.g, Thhalv10012255m.g, Thhalv10012262m.g, Thhalv10012270m.g, Thhalv10012277m.g, Thhalv10012286m.g, Thhalv10012298m.g, Thhalv10012303m.g, Thhalv10012338m.g, Thhalv10012339m.g, Thhalv10012358m.g,
Thhalv10012365m.g, Thhalv10012368m.g, Thhalv10012374m.g, Thhalv10012378m.g, Thhalv10012383m.g, Thhalv10012394m.g, Thhalv10012395m.g, Thhalv10012400m.g, Thhalv10012423m.g, Thhalv10012428m.g, Thhalv10012434m.g, Thhalv10012438m.g, Thhalv10012461m.g, Thhalv10012479m.g, Thhalv10012522m.g, Thhalv10012547m.g, Thhalv10012619m.g, Thhalv10012621m.g, Thhalv10012625m.g, Thhalv10012634m.g, Thhalv10012635m.g, Thhalv10012664m.g, Thhalv10012665m.g, Thhalv10012709m.g, Thhalv10012771m.g,
Thhalv10012831m.g, Thhalv10012834m.g, Thhalv10012885m.g, Thhalv10012922m.g, Thhalv10012939m.g, Thhalv10012951m.g, Thhalv10012958m.g, Thhalv10012996m.g, Thhalv10013017m.g, Thhalv10013019m.g, Thhalv10013020m.g, Thhalv10013041m.g, Thhalv10013047m.g, Thhalv10013049m.g, Thhalv10013125m.g, Thhalv10013127m.g, Thhalv10013162m.g, Thhalv10013183m.g, Thhalv10013222m.g, Thhalv10013226m.g, Thhalv10013240m.g, Thhalv10013262m.g, Thhalv10013289m.g, Thhalv10013323m.g, Thhalv10013357m.g,
Thhalv10013367m.g, Thhalv10013396m.g, Thhalv10013397m.g, Thhalv10013413m.g, Thhalv10013420m.g, Thhalv10013441m.g, Thhalv10013457m.g, Thhalv10013482m.g, Thhalv10013514m.g, Thhalv10013568m.g, Thhalv10013576m.g, Thhalv10013620m.g, Thhalv10013664m.g, Thhalv10013681m.g, Thhalv10013684m.g, Thhalv10013686m.g, Thhalv10013695m.g, Thhalv10013747m.g, Thhalv10013751m.g, Thhalv10013761m.g, Thhalv10013809m.g, Thhalv10013819m.g, Thhalv10013823m.g, Thhalv10013846m.g, Thhalv10013850m.g,
Thhalv10013855m.g, Thhalv10013871m.g, Thhalv10013903m.g, Thhalv10013922m.g, Thhalv10013940m.g, Thhalv10013990m.g, Thhalv10014018m.g, Thhalv10014028m.g, Thhalv10014036m.g, Thhalv10014041m.g, Thhalv10014061m.g, Thhalv10014073m.g, Thhalv10014093m.g, Thhalv10014095m.g, Thhalv10014118m.g, Thhalv10014149m.g, Thhalv10014216m.g, Thhalv10014248m.g, Thhalv10014276m.g, Thhalv10014278m.g, Thhalv10014289m.g, Thhalv10014294m.g, Thhalv10014315m.g, Thhalv10014321m.g, Thhalv10014362m.g,
Thhalv10014368m.g, Thhalv10014379m.g, Thhalv10014430m.g, Thhalv10014438m.g, Thhalv10014439m.g, Thhalv10014455m.g, Thhalv10014531m.g, Thhalv10014537m.g, Thhalv10014552m.g, Thhalv10014581m.g, Thhalv10014584m.g, Thhalv10014607m.g, Thhalv10014627m.g, Thhalv10014677m.g, Thhalv10014705m.g, Thhalv10014778m.g, Thhalv10014784m.g, Thhalv10014794m.g, Thhalv10014805m.g, Thhalv10014835m.g, Thhalv10014851m.g, Thhalv10014856m.g, Thhalv10014934m.g, Thhalv10014956m.g, Thhalv10014987m.g,
Thhalv10015005m.g, Thhalv10015013m.g, Thhalv10015072m.g, Thhalv10015085m.g, Thhalv10015089m.g, Thhalv10015138m.g, Thhalv10015174m.g, Thhalv10015240m.g, Thhalv10015243m.g, Thhalv10015252m.g, Thhalv10015323m.g, Thhalv10015328m.g, Thhalv10015345m.g, Thhalv10015353m.g, Thhalv10015367m.g, Thhalv10015369m.g, Thhalv10015375m.g, Thhalv10015376m.g, Thhalv10015391m.g, Thhalv10015396m.g, Thhalv10015399m.g, Thhalv10015409m.g, Thhalv10015413m.g, Thhalv10015443m.g, Thhalv10015444m.g,
Thhalv10015448m.g, Thhalv10015473m.g, Thhalv10015488m.g, Thhalv10015490m.g, Thhalv10015497m.g, Thhalv10015503m.g, Thhalv10015515m.g, Thhalv10015518m.g, Thhalv10015533m.g, Thhalv10015563m.g, Thhalv10015591m.g, Thhalv10015594m.g, Thhalv10015599m.g, Thhalv10015600m.g, Thhalv10015608m.g, Thhalv10015630m.g, Thhalv10015632m.g, Thhalv10015654m.g, Thhalv10015674m.g, Thhalv10015675m.g, Thhalv10015695m.g, Thhalv10015698m.g, Thhalv10015712m.g, Thhalv10015722m.g, Thhalv10015731m.g,
Thhalv10015732m.g, Thhalv10015762m.g, Thhalv10015785m.g, Thhalv10015790m.g, Thhalv10015792m.g, Thhalv10015797m.g, Thhalv10015798m.g, Thhalv10015803m.g, Thhalv10015814m.g, Thhalv10015819m.g, Thhalv10015825m.g, Thhalv10015830m.g, Thhalv10015834m.g, Thhalv10015849m.g, Thhalv10015852m.g, Thhalv10015877m.g, Thhalv10015882m.g, Thhalv10015976m.g, Thhalv10015982m.g, Thhalv10015987m.g, Thhalv10016020m.g, Thhalv10016034m.g, Thhalv10016036m.g, Thhalv10016052m.g, Thhalv10016059m.g,
Thhalv10016065m.g, Thhalv10016094m.g, Thhalv10016119m.g, Thhalv10016144m.g, Thhalv10016159m.g, Thhalv10016160m.g, Thhalv10016206m.g, Thhalv10016218m.g, Thhalv10016228m.g, Thhalv10016260m.g, Thhalv10016301m.g, Thhalv10016316m.g, Thhalv10016331m.g, Thhalv10016366m.g, Thhalv10016463m.g, Thhalv10016471m.g, Thhalv10016472m.g, Thhalv10016478m.g, Thhalv10016479m.g, Thhalv10016481m.g, Thhalv10016487m.g, Thhalv10016511m.g, Thhalv10016518m.g, Thhalv10016543m.g, Thhalv10016551m.g,
Thhalv10016678m.g, Thhalv10016711m.g, Thhalv10016735m.g, Thhalv10016782m.g, Thhalv10016808m.g, Thhalv10016819m.g, Thhalv10016820m.g, Thhalv10016827m.g, Thhalv10016884m.g, Thhalv10016895m.g, Thhalv10016952m.g, Thhalv10016959m.g, Thhalv10016975m.g, Thhalv10017009m.g, Thhalv10017019m.g, Thhalv10017045m.g, Thhalv10017108m.g, Thhalv10017113m.g, Thhalv10017144m.g, Thhalv10017165m.g, Thhalv10017194m.g, Thhalv10017203m.g, Thhalv10017205m.g, Thhalv10017243m.g, Thhalv10017249m.g,
Thhalv10017282m.g, Thhalv10017309m.g, Thhalv10017370m.g, Thhalv10017414m.g, Thhalv10017424m.g, Thhalv10017442m.g, Thhalv10017473m.g, Thhalv10017523m.g, Thhalv10017534m.g, Thhalv10017547m.g, Thhalv10017562m.g, Thhalv10017574m.g, Thhalv10017598m.g, Thhalv10017614m.g, Thhalv10017645m.g, Thhalv10017661m.g, Thhalv10017664m.g, Thhalv10017665m.g, Thhalv10017677m.g, Thhalv10017689m.g, Thhalv10017725m.g, Thhalv10017726m.g, Thhalv10017741m.g, Thhalv10017774m.g, Thhalv10017776m.g,
Thhalv10017812m.g, Thhalv10017828m.g, Thhalv10017837m.g, Thhalv10017841m.g, Thhalv10017846m.g, Thhalv10017883m.g, Thhalv10017887m.g, Thhalv10017896m.g, Thhalv10017897m.g, Thhalv10017925m.g, Thhalv10017945m.g, Thhalv10017962m.g, Thhalv10017976m.g, Thhalv10017986m.g, Thhalv10018010m.g, Thhalv10018013m.g, Thhalv10018035m.g, Thhalv10018047m.g, Thhalv10018050m.g, Thhalv10018057m.g, Thhalv10018059m.g, Thhalv10018064m.g, Thhalv10018070m.g, Thhalv10018075m.g, Thhalv10018077m.g,
Thhalv10018093m.g, Thhalv10018097m.g, Thhalv10018114m.g, Thhalv10018116m.g, Thhalv10018171m.g, Thhalv10018178m.g, Thhalv10018182m.g, Thhalv10018216m.g, Thhalv10018265m.g, Thhalv10018285m.g, Thhalv10018351m.g, Thhalv10018403m.g, Thhalv10018418m.g, Thhalv10018454m.g, Thhalv10018456m.g, Thhalv10018458m.g, Thhalv10018478m.g, Thhalv10018484m.g, Thhalv10018501m.g, Thhalv10018512m.g, Thhalv10018532m.g, Thhalv10018536m.g, Thhalv10018543m.g, Thhalv10018554m.g, Thhalv10018564m.g,
Thhalv10018568m.g, Thhalv10018583m.g, Thhalv10018586m.g, Thhalv10018602m.g, Thhalv10018669m.g, Thhalv10018717m.g, Thhalv10018745m.g, Thhalv10018796m.g, Thhalv10018839m.g, Thhalv10018850m.g, Thhalv10018877m.g, Thhalv10018881m.g, Thhalv10018942m.g, Thhalv10018983m.g, Thhalv10019098m.g, Thhalv10019117m.g, Thhalv10019120m.g, Thhalv10019127m.g, Thhalv10019150m.g, Thhalv10019170m.g, Thhalv10019176m.g, Thhalv10019186m.g, Thhalv10019231m.g, Thhalv10019233m.g, Thhalv10019268m.g,
Thhalv10019272m.g, Thhalv10019302m.g, Thhalv10019316m.g, Thhalv10019322m.g, Thhalv10019327m.g, Thhalv10019334m.g, Thhalv10019342m.g, Thhalv10019351m.g, Thhalv10019430m.g, Thhalv10019447m.g, Thhalv10019462m.g, Thhalv10019468m.g, Thhalv10019473m.g, Thhalv10019495m.g, Thhalv10019520m.g, Thhalv10019566m.g, Thhalv10019587m.g, Thhalv10019627m.g, Thhalv10019628m.g, Thhalv10019632m.g, Thhalv10019634m.g, Thhalv10019684m.g, Thhalv10019718m.g, Thhalv10019720m.g, Thhalv10019735m.g,
Thhalv10019764m.g, Thhalv10019782m.g, Thhalv10019798m.g, Thhalv10019838m.g, Thhalv10019844m.g, Thhalv10019854m.g, Thhalv10019861m.g, Thhalv10019864m.g, Thhalv10019901m.g, Thhalv10019917m.g, Thhalv10019931m.g, Thhalv10019950m.g, Thhalv10019977m.g, Thhalv10019994m.g, Thhalv10020048m.g, Thhalv10020094m.g, Thhalv10020099m.g, Thhalv10020114m.g, Thhalv10020134m.g, Thhalv10020148m.g, Thhalv10020167m.g, Thhalv10020182m.g, Thhalv10020198m.g, Thhalv10020200m.g, Thhalv10020205m.g,
Thhalv10020240m.g, Thhalv10020261m.g, Thhalv10020273m.g, Thhalv10020287m.g, Thhalv10020302m.g, Thhalv10020316m.g, Thhalv10020360m.g, Thhalv10020379m.g, Thhalv10020409m.g, Thhalv10020428m.g, Thhalv10020435m.g, Thhalv10020451m.g, Thhalv10020479m.g, Thhalv10020503m.g, Thhalv10020526m.g, Thhalv10020562m.g, Thhalv10020592m.g, Thhalv10020595m.g, Thhalv10020646m.g, Thhalv10020676m.g, Thhalv10020687m.g, Thhalv10020689m.g, Thhalv10020725m.g, Thhalv10020726m.g, Thhalv10020736m.g,
Thhalv10020817m.g, Thhalv10020819m.g, Thhalv10020849m.g, Thhalv10020852m.g, Thhalv10020864m.g, Thhalv10020897m.g, Thhalv10020923m.g, Thhalv10020925m.g, Thhalv10020929m.g, Thhalv10020955m.g, Thhalv10020957m.g, Thhalv10020962m.g, Thhalv10020963m.g, Thhalv10020972m.g, Thhalv10021050m.g, Thhalv10021056m.g, Thhalv10021064m.g, Thhalv10021122m.g, Thhalv10021125m.g, Thhalv10021129m.g, Thhalv10021228m.g, Thhalv10021240m.g, Thhalv10021245m.g, Thhalv10021266m.g, Thhalv10021274m.g,
Thhalv10021309m.g, Thhalv10021327m.g, Thhalv10021359m.g, Thhalv10021377m.g, Thhalv10021386m.g, Thhalv10021392m.g, Thhalv10021451m.g, Thhalv10021455m.g, Thhalv10021479m.g, Thhalv10021484m.g, Thhalv10021491m.g, Thhalv10021500m.g, Thhalv10021534m.g, Thhalv10021543m.g, Thhalv10021555m.g, Thhalv10021565m.g, Thhalv10021596m.g, Thhalv10021598m.g, Thhalv10021610m.g, Thhalv10021623m.g, Thhalv10021642m.g, Thhalv10021724m.g, Thhalv10021769m.g, Thhalv10021781m.g, Thhalv10021788m.g,
Thhalv10021838m.g, Thhalv10021841m.g, Thhalv10021852m.g, Thhalv10021855m.g, Thhalv10021860m.g, Thhalv10021864m.g, Thhalv10021884m.g, Thhalv10021903m.g, Thhalv10021904m.g, Thhalv10021911m.g, Thhalv10021913m.g, Thhalv10021936m.g, Thhalv10021953m.g, Thhalv10021963m.g, Thhalv10021970m.g, Thhalv10021974m.g, Thhalv10021978m.g, Thhalv10022045m.g, Thhalv10022057m.g, Thhalv10022074m.g, Thhalv10022075m.g, Thhalv10022083m.g, Thhalv10022098m.g, Thhalv10022117m.g, Thhalv10022121m.g,
Thhalv10022123m.g, Thhalv10022137m.g, Thhalv10022140m.g, Thhalv10022150m.g, Thhalv10022151m.g, Thhalv10022163m.g, Thhalv10022165m.g, Thhalv10022181m.g, Thhalv10022223m.g, Thhalv10022231m.g, Thhalv10022238m.g, Thhalv10022281m.g, Thhalv10022297m.g, Thhalv10022304m.g, Thhalv10022306m.g, Thhalv10022308m.g, Thhalv10022314m.g, Thhalv10022336m.g, Thhalv10022362m.g, Thhalv10022370m.g, Thhalv10022385m.g, Thhalv10022387m.g, Thhalv10022396m.g, Thhalv10022421m.g, Thhalv10022428m.g,
Thhalv10022443m.g, Thhalv10022448m.g, Thhalv10022453m.g, Thhalv10022455m.g, Thhalv10022523m.g, Thhalv10022566m.g, Thhalv10022596m.g, Thhalv10022606m.g, Thhalv10022618m.g, Thhalv10022625m.g, Thhalv10022630m.g, Thhalv10022659m.g, Thhalv10022661m.g, Thhalv10022679m.g, Thhalv10022703m.g, Thhalv10022717m.g, Thhalv10022724m.g, Thhalv10022744m.g, Thhalv10022773m.g, Thhalv10022797m.g, Thhalv10022812m.g, Thhalv10022813m.g, Thhalv10022817m.g, Thhalv10022824m.g, Thhalv10022842m.g,
Thhalv10022860m.g, Thhalv10022871m.g, Thhalv10022878m.g, Thhalv10022886m.g, Thhalv10022914m.g, Thhalv10022999m.g, Thhalv10023018m.g, Thhalv10023021m.g, Thhalv10023037m.g, Thhalv10023055m.g, Thhalv10023076m.g, Thhalv10023122m.g, Thhalv10023139m.g, Thhalv10023140m.g, Thhalv10023148m.g, Thhalv10023149m.g, Thhalv10023167m.g, Thhalv10023199m.g, Thhalv10023225m.g, Thhalv10023229m.g, Thhalv10023238m.g, Thhalv10023249m.g, Thhalv10023250m.g, Thhalv10023261m.g, Thhalv10023282m.g,
Thhalv10023293m.g, Thhalv10023299m.g, Thhalv10023338m.g, Thhalv10023443m.g, Thhalv10023497m.g, Thhalv10023501m.g, Thhalv10023507m.g, Thhalv10023521m.g, Thhalv10023529m.g, Thhalv10023536m.g, Thhalv10023538m.g, Thhalv10023558m.g, Thhalv10023584m.g, Thhalv10023590m.g, Thhalv10023619m.g, Thhalv10023628m.g, Thhalv10023629m.g, Thhalv10023646m.g, Thhalv10023654m.g, Thhalv10023699m.g, Thhalv10023760m.g, Thhalv10023766m.g, Thhalv10023781m.g, Thhalv10023806m.g, Thhalv10023819m.g,
Thhalv10023949m.g, Thhalv10023978m.g, Thhalv10023995m.g, Thhalv10024013m.g, Thhalv10024051m.g, Thhalv10024056m.g, Thhalv10024099m.g, Thhalv10024102m.g, Thhalv10024174m.g, Thhalv10024184m.g, Thhalv10024190m.g, Thhalv10024193m.g, Thhalv10024219m.g, Thhalv10024229m.g, Thhalv10024252m.g, Thhalv10024253m.g, Thhalv10024261m.g, Thhalv10024274m.g, Thhalv10024286m.g, Thhalv10024323m.g, Thhalv10024325m.g, Thhalv10024336m.g, Thhalv10024386m.g, Thhalv10024396m.g, Thhalv10024416m.g,
Thhalv10024423m.g, Thhalv10024453m.g, Thhalv10024475m.g, Thhalv10024481m.g, Thhalv10024536m.g, Thhalv10024555m.g, Thhalv10024589m.g, Thhalv10024605m.g, Thhalv10024610m.g, Thhalv10024673m.g, Thhalv10024713m.g, Thhalv10024715m.g, Thhalv10024754m.g, Thhalv10024755m.g, Thhalv10024758m.g, Thhalv10024763m.g, Thhalv10024769m.g, Thhalv10024803m.g, Thhalv10024840m.g, Thhalv10024850m.g, Thhalv10024868m.g, Thhalv10024880m.g, Thhalv10024898m.g, Thhalv10024966m.g, Thhalv10024980m.g,
Thhalv10024991m.g, Thhalv10025011m.g, Thhalv10025026m.g, Thhalv10025032m.g, Thhalv10025060m.g, Thhalv10025096m.g, Thhalv10025105m.g, Thhalv10025146m.g, Thhalv10025166m.g, Thhalv10025204m.g, Thhalv10025205m.g, Thhalv10025229m.g, Thhalv10025248m.g, Thhalv10025280m.g, Thhalv10025332m.g, Thhalv10025348m.g, Thhalv10025350m.g, Thhalv10025393m.g, Thhalv10025415m.g, Thhalv10025468m.g, Thhalv10025469m.g, Thhalv10025473m.g, Thhalv10025484m.g, Thhalv10025504m.g, Thhalv10025513m.g,
Thhalv10025580m.g, Thhalv10025592m.g, Thhalv10025601m.g, Thhalv10025662m.g, Thhalv10025677m.g, Thhalv10025678m.g, Thhalv10025679m.g, Thhalv10025694m.g, Thhalv10025712m.g, Thhalv10025736m.g, Thhalv10025823m.g, Thhalv10025826m.g, Thhalv10025849m.g, Thhalv10025871m.g, Thhalv10025944m.g, Thhalv10025961m.g, Thhalv10026006m.g, Thhalv10026012m.g, Thhalv10026013m.g, Thhalv10026037m.g, Thhalv10026059m.g, Thhalv10026072m.g, Thhalv10026093m.g, Thhalv10026114m.g, Thhalv10026167m.g,
Thhalv10026169m.g, Thhalv10026175m.g, Thhalv10026192m.g, Thhalv10026255m.g, Thhalv10026257m.g, Thhalv10026295m.g, Thhalv10026301m.g, Thhalv10026305m.g, Thhalv10026388m.g, Thhalv10026407m.g, Thhalv10026431m.g, Thhalv10026503m.g, Thhalv10026511m.g, Thhalv10026512m.g, Thhalv10026547m.g, Thhalv10026557m.g, Thhalv10026573m.g, Thhalv10026577m.g, Thhalv10026609m.g, Thhalv10026612m.g, Thhalv10026626m.g, Thhalv10026632m.g, Thhalv10026641m.g, Thhalv10026665m.g, Thhalv10026668m.g,
Thhalv10026675m.g, Thhalv10026686m.g, Thhalv10026689m.g, Thhalv10026728m.g, Thhalv10026745m.g, Thhalv10026756m.g, Thhalv10026760m.g, Thhalv10026793m.g, Thhalv10026794m.g, Thhalv10026796m.g, Thhalv10026798m.g, Thhalv10026817m.g, Thhalv10026829m.g, Thhalv10026834m.g, Thhalv10026841m.g, Thhalv10026858m.g, Thhalv10026874m.g, Thhalv10026882m.g, Thhalv10026900m.g, Thhalv10026923m.g, Thhalv10026938m.g, Thhalv10026952m.g, Thhalv10026976m.g, Thhalv10026999m.g, Thhalv10027031m.g,
Thhalv10027050m.g, Thhalv10027061m.g, Thhalv10027076m.g, Thhalv10027079m.g, Thhalv10027091m.g, Thhalv10027092m.g, Thhalv10027097m.g, Thhalv10027102m.g, Thhalv10027115m.g, Thhalv10027142m.g, Thhalv10027188m.g, Thhalv10027211m.g, Thhalv10027213m.g, Thhalv10027220m.g, Thhalv10027239m.g, Thhalv10027247m.g, Thhalv10027248m.g, Thhalv10027261m.g, Thhalv10027274m.g, Thhalv10027323m.g, Thhalv10027326m.g, Thhalv10027339m.g, Thhalv10027358m.g, Thhalv10027375m.g, Thhalv10027383m.g,
Thhalv10027398m.g, Thhalv10027401m.g, Thhalv10027405m.g, Thhalv10027406m.g, Thhalv10027409m.g, Thhalv10027414m.g, Thhalv10027425m.g, Thhalv10027430m.g, Thhalv10027431m.g, Thhalv10027436m.g, Thhalv10027456m.g, Thhalv10027488m.g, Thhalv10027506m.g, Thhalv10027527m.g, Thhalv10027555m.g, Thhalv10027568m.g, Thhalv10027569m.g, Thhalv10027579m.g, Thhalv10027583m.g, Thhalv10027586m.g, Thhalv10027590m.g, Thhalv10027598m.g, Thhalv10027606m.g, Thhalv10027613m.g, Thhalv10027624m.g,
Thhalv10027640m.g, Thhalv10027647m.g, Thhalv10027670m.g, Thhalv10027753m.g, Thhalv10027793m.g, Thhalv10027818m.g, Thhalv10027829m.g, Thhalv10027844m.g, Thhalv10027875m.g, Thhalv10027879m.g, Thhalv10027905m.g, Thhalv10027934m.g, Thhalv10027970m.g, Thhalv10028007m.g, Thhalv10028014m.g, Thhalv10028024m.g, Thhalv10028038m.g, Thhalv10028061m.g, Thhalv10028089m.g, Thhalv10028126m.g, Thhalv10028133m.g, Thhalv10028185m.g, Thhalv10028219m.g, Thhalv10028289m.g, Thhalv10028328m.g,
Thhalv10028347m.g, Thhalv10028367m.g, Thhalv10028377m.g, Thhalv10028391m.g, Thhalv10028393m.g, Thhalv10028402m.g, Thhalv10028404m.g, Thhalv10028412m.g, Thhalv10028479m.g, Thhalv10028481m.g, Thhalv10028541m.g, Thhalv10028553m.g, Thhalv10028565m.g, Thhalv10028601m.g, Thhalv10028605m.g, Thhalv10028613m.g, Thhalv10028626m.g, Thhalv10028634m.g, Thhalv10028678m.g, Thhalv10028711m.g, Thhalv10028803m.g, Thhalv10028868m.g, Thhalv10028904m.g, Thhalv10028915m.g, Thhalv10028920m.g,
Thhalv10028923m.g, Thhalv10029017m.g, Thhalv10029052m.g, Thhalv10029059m.g, Thhalv10029063m.g, Thhalv10029064m.g, Thhalv10029102m.g, Thhalv10029107m.g, Thhalv10029108m.g, Thhalv10029111m.g, Thhalv10029132m.g, Thhalv10029162m.g, Thhalv10029189m.g, Thhalv10029197m.g, Thhalv10029211m.g, Thhalv10029212m.g, Thhalv10029223m.g, Thhalv10029225m.g, Thhalv10029232m.g, Thhalv10029233m.g, Thhalv10029273m.g, Thhalv10029275m.g, Thhalv10029282m.g, Thhalv10029320m.g, Thhalv10029326m.g,
Thhalv10029328m.g, Thhalv10029338m.g, Thhalv10029375m.g, Thhalv10029424m.g, Thhalv10029433m.g, Thhalv10029466m.g, Thhalv10029472m.g, Thhalv10029473m.g, Thhalv10029484m.g, Thhalv10029488m.g, Thhalv10029505m.g, Thhalv10029515m.g, Thhalv10029518m.g, Thhalv10029530m.g
